One subsystem of Paraburkholderia_fungorum_MAG_06_testmultiplegenomes (TheMEMOLab/SalmonMicrobialGenomeAtlas_SMGA), a genome-scale metabolic model of Paraburkholderia fungorum: 8 reactions and 9 genes.

1. N-Acetylglucosamine-6-Phosphate Deacetylase, EC 3.5.1.25
   N-acetyl-D-glucosamine 6-phosphate(2-) + H2O => Acetate + D-Glucosamine 6-phosphate  (cytosol)
   Genes: Paraburkholderia_fungorum_MAG_06__testmultiplegenomes.RAST.CDS.851

2. Glucosamine-6-Phosphate Deaminase, EC 3.5.99.6
   D-Glucosamine 6-phosphate + H2O => D-Fructose 6-phosphate + Ammonium  (cytosol)
   Genes: Paraburkholderia_fungorum_MAG_06__testmultiplegenomes.RAST.CDS.850

3. Glutamine-Fructose-6-Phosphate Transaminase, EC 2.6.1.16
   D-Fructose 6-phosphate + L-glutamine => D-Glucosamine 6-phosphate + L-glutamate  (cytosol)
   Genes: Paraburkholderia_fungorum_MAG_06__testmultiplegenomes.RAST.CDS.10

4. N-acetylgalactosamine-6-phosphate amidohydrolase
   N-Acetyl-D-galactosamine 6-phosphate + H2O => Acetate + D-galactosamine-6-phosphate  (cytosol)
   Genes: Paraburkholderia_fungorum_MAG_06__testmultiplegenomes.RAST.CDS.851

5. Hexosaminidase, EC 3.2.1.52
   N,N-diacetylchitobiose + H2O <=> 2 N-acetyl-D-glucosamine  (cytosol)
   Genes: Paraburkholderia_fungorum_MAG_06__testmultiplegenomes.RAST.CDS.1593

6. UDP-N-Acetylglucosamine Diphosphorylase, EC 2.7.7.23
   N-Acetyl-D-glucosamine 1-phosphate + H+ + UTP => Diphosphate + UDP-N-acetyl-alpha-D-glucosamine(2-)  (cytosol)
   Genes: Paraburkholderia_fungorum_MAG_06__testmultiplegenomes.RAST.CDS.9 and Paraburkholderia_fungorum_MAG_06__testmultiplegenomes.RAST.CDS.9

7. UDP-N-acetylglucosamine acyltransferase, EC 2.3.1.129
   (R)-3-Hydroxytetradecanoyl-[acyl-carrier protein] + UDP-N-acetyl-alpha-D-glucosamine(2-) <=> acyl carrier protein + UDP-3-O-(3-hydroxytetradecanoyl)-N-acetylglucosamine  (cytosol)
   Genes: Paraburkholderia_fungorum_MAG_06__testmultiplegenomes.RAST.CDS.2305 or Paraburkholderia_fungorum_MAG_06__testmultiplegenomes.RAST.CDS.2304 or Paraburkholderia_fungorum_MAG_06__testmultiplegenomes.RAST.CDS.1609

8. UDP-N-acetylglucosamine 1-carboxyvinyltransferase (EC 2.5.1.7)
   Phosphoenolpyruvate + UDP-N-acetyl-alpha-D-glucosamine(2-) <=> phosphate + UDP-N-acetyl-3-O-(1-carboxyvinyl)-D-glucosamine  (cytosol)
   Genes: Paraburkholderia_fungorum_MAG_06__testmultiplegenomes.RAST.CDS.1188

Genes: Paraburkholderia_fungorum_MAG_06__testmultiplegenomes.RAST.CDS.851, Paraburkholderia_fungorum_MAG_06__testmultiplegenomes.RAST.CDS.1593, Paraburkholderia_fungorum_MAG_06__testmultiplegenomes.RAST.CDS.850, Paraburkholderia_fungorum_MAG_06__testmultiplegenomes.RAST.CDS.10, Paraburkholderia_fungorum_MAG_06__testmultiplegenomes.RAST.CDS.2305, Paraburkholderia_fungorum_MAG_06__testmultiplegenomes.RAST.CDS.2304, Paraburkholderia_fungorum_MAG_06__testmultiplegenomes.RAST.CDS.1609, Paraburkholderia_fungorum_MAG_06__testmultiplegenomes.RAST.CDS.1188, Paraburkholderia_fungorum_MAG_06__testmultiplegenomes.RAST.CDS.9

Subsystem: Aminosugar metabolism